UDP-alpha-D-xylose biosynthesis in Oryzomonas rubra

Class: Nucleotide-sugar biosynthesis. Proteins placed by automatic annotation (unreviewed entries).

Other members. Genes: ET418_03825 (A0A5A9XR50)
